Pathway: Nitrotoluene degradation - Pseudonocardia autotrophica
KEGG pathway paut00633
Organism: Pseudonocardia autotrophica (Prokaryotes > Bacteria > Actinomycetota > Pseudonocardia)
Derived from the reference map by orthology, which does not show that the pathway is active here.
Class: Metabolism > Xenobiotics biodegradation and metabolism

Reactions
  Trinitrotoluene => 4-Hydroxylamino-2,6-dinitrotoluene. Trinitrotoluene + 2 NADPH + 2 H+ <=> 4-Hydroxylamino-2,6-dinitrotoluene + 2 NADP+ + H2O (R08014, EC 1.-.-.-). Catalysed by N-ethylmaleimide reductase: Pdca_00170.
  2,4-Diamino-6-nitrotoluene <=> 2,4-Diamino-6-hydroxylaminotoluene (R08034, EC 1.12.99.6). Catalysed by uptake hydrogenase small subunit: hybA (Pdca_15820); uptake hydrogenase large subunit: hybC (Pdca_15830).
  Trinitrotoluene => 4-Hydroxylamino-2,6-dinitrotoluene. Trinitrotoluene + 2 NADH + 2 H+ <=> 4-Hydroxylamino-2,6-dinitrotoluene + 2 NAD+ + H2O (R08017, EC 1.-.-.-). Catalysed by N-ethylmaleimide reductase: Pdca_00170.
  Trinitrotoluene => 2-Hydroxylamino-4,6-dinitrotoluene. Trinitrotoluene + 2 NADH + 2 H+ <=> 2-Hydroxylamino-4,6-dinitrotoluene + 2 NAD+ + H2O (R08042, EC 1.-.-.-). Catalysed by N-ethylmaleimide reductase: Pdca_00170.
